AMP biosynthesis via de novo pathway in Pullulanibacillus camelliae

Class: Purine metabolism. Proteins placed by automatic annotation (unreviewed entries).

Sub-pathway: AMP from IMP
Step 1 of 2: adenylosuccinate synthase (EC 6.3.4.4). Genes: purA (GCM10011391_35760, A0A8J2YN33)
  IMP + L-aspartate + GTP = N(6)-(1,2-dicarboxyethyl)-AMP + GDP + phosphate + 2 H(+) [RHEA:15753]
Step 2 of 2: adenylosuccinate lyase (EC 4.3.2.2). Genes: purB (GCM10011391_13050, A0A8J2YE15)
  N(6)-(1,2-dicarboxyethyl)-AMP = fumarate + AMP [RHEA:16853]
  (2S)-2-[5-amino-1-(5-phospho-beta-D-ribosyl)imidazole-4-carboxamido]succinate = 5-amino-1-(5-phospho-beta-D-ribosyl)imidazole-4-carboxamide + fumarate [RHEA:23920]

Not placed at a step:
Other members. Genes: pcaB (GCM10011391_12210, A0A8J2VNM8)
